Exchange/demand reaction in Bifidobacterium angulatum GT102
Subsystem of AGORA2 Bifidobacterium angulatum GT102, a genome-scale metabolic model of Bifidobacterium angulatum GT102, version 2.01. It holds 125 reactions and 97 genes.

1. Demand for ATP, Cytosolic (DM_atp_c_)
   ATP + H2O -> ADP + H+ + phosphate  (cytosol)

2. DNA replication (dreplication)
   -> DNA replication  (cytosol)
   Genes: unknown gene and Bifidobacterium_angulatum_GT102__.RAST.CDS.429 and Bifidobacterium_angulatum_GT102__.RAST.CDS.701 and unknown genes and Bifidobacterium_angulatum_GT102__.RAST.CDS.919 and Bifidobacterium_angulatum_GT102__.RAST.CDS.1129 and unknown gene and Bifidobacterium_angulatum_GT102__.RAST.CDS.1117 and Bifidobacterium_angulatum_GT102__.RAST.CDS.192 and (Bifidobacterium_angulatum_GT102__.RAST.CDS.800 or Bifidobacterium_angulatum_GT102__.RAST.CDS.494) and Bifidobacterium_angulatum_GT102__.RAST.CDS.1637 and Bifidobacterium_angulatum_GT102__.RAST.CDS.1693 and unknown gene and Bifidobacterium_angulatum_GT102__.RAST.CDS.1377 and Bifidobacterium_angulatum_GT102__.RAST.CDS.1286 and unknown gene and Bifidobacterium_angulatum_GT102__.RAST.CDS.703 and Bifidobacterium_angulatum_GT102__.RAST.CDS.424 and Bifidobacterium_angulatum_GT102__.RAST.CDS.426 and Bifidobacterium_angulatum_GT102__.RAST.CDS.1020 and unknown gene and Bifidobacterium_angulatum_GT102__.RAST.CDS.430

3. Protein biosynthesis (pbiosynthesis)
   -> Protein biosynthesis  (cytosol)
   Genes: Bifidobacterium_angulatum_GT102__.RAST.CDS.559 and Bifidobacterium_angulatum_GT102__.RAST.CDS.423 and Bifidobacterium_angulatum_GT102__.RAST.CDS.886 and Bifidobacterium_angulatum_GT102__.RAST.CDS.954 and Bifidobacterium_angulatum_GT102__.RAST.CDS.144 and Bifidobacterium_angulatum_GT102__.RAST.CDS.507 and Bifidobacterium_angulatum_GT102__.RAST.CDS.162 and Bifidobacterium_angulatum_GT102__.RAST.CDS.6 and Bifidobacterium_angulatum_GT102__.RAST.CDS.155 and Bifidobacterium_angulatum_GT102__.RAST.CDS.146 and Bifidobacterium_angulatum_GT102__.RAST.CDS.1613 and Bifidobacterium_angulatum_GT102__.RAST.CDS.160 and Bifidobacterium_angulatum_GT102__.RAST.CDS.548 and Bifidobacterium_angulatum_GT102__.RAST.CDS.684 and Bifidobacterium_angulatum_GT102__.RAST.CDS.138 and Bifidobacterium_angulatum_GT102__.RAST.CDS.145 and Bifidobacterium_angulatum_GT102__.RAST.CDS.887 and Bifidobacterium_angulatum_GT102__.RAST.CDS.159 and Bifidobacterium_angulatum_GT102__.RAST.CDS.622 and Bifidobacterium_angulatum_GT102__.RAST.CDS.1264 and Bifidobacterium_angulatum_GT102__.RAST.CDS.1291 and Bifidobacterium_angulatum_GT102__.RAST.CDS.139 and Bifidobacterium_angulatum_GT102__.RAST.CDS.149 and Bifidobacterium_angulatum_GT102__.RAST.CDS.695 and Bifidobacterium_angulatum_GT102__.RAST.CDS.600 and Bifidobacterium_angulatum_GT102__.RAST.CDS.135 and Bifidobacterium_angulatum_GT102__.RAST.CDS.151 and Bifidobacterium_angulatum_GT102__.RAST.CDS.163 and Bifidobacterium_angulatum_GT102__.RAST.CDS.1338 and Bifidobacterium_angulatum_GT102__.RAST.CDS.635 and Bifidobacterium_angulatum_GT102__.RAST.CDS.1614 and Bifidobacterium_angulatum_GT102__.RAST.CDS.505 and unknown gene and Bifidobacterium_angulatum_GT102__.RAST.CDS.723 and Bifidobacterium_angulatum_GT102__.RAST.CDS.1599 and unknown gene and Bifidobacterium_angulatum_GT102__.RAST.CDS.147 and Bifidobacterium_angulatum_GT102__.RAST.CDS.152 and Bifidobacterium_angulatum_GT102__.RAST.CDS.117 and Bifidobacterium_angulatum_GT102__.RAST.CDS.567 and Bifidobacterium_angulatum_GT102__.RAST.CDS.921 and Bifidobacterium_angulatum_GT102__.RAST.CDS.154 and Bifidobacterium_angulatum_GT102__.RAST.CDS.1277 and Bifidobacterium_angulatum_GT102__.RAST.CDS.1367 and Bifidobacterium_angulatum_GT102__.RAST.CDS.1371 and Bifidobacterium_angulatum_GT102__.RAST.CDS.506 and Bifidobacterium_angulatum_GT102__.RAST.CDS.716 and Bifidobacterium_angulatum_GT102__.RAST.CDS.158 and Bifidobacterium_angulatum_GT102__.RAST.CDS.1047 and Bifidobacterium_angulatum_GT102__.RAST.CDS.496 and unknown gene and Bifidobacterium_angulatum_GT102__.RAST.CDS.137 and Bifidobacterium_angulatum_GT102__.RAST.CDS.1048 and Bifidobacterium_angulatum_GT102__.RAST.CDS.683 and Bifidobacterium_angulatum_GT102__.RAST.CDS.150 and Bifidobacterium_angulatum_GT102__.RAST.CDS.560 and unknown gene and Bifidobacterium_angulatum_GT102__.RAST.CDS.780 and Bifidobacterium_angulatum_GT102__.RAST.CDS.107 and unknown gene and Bifidobacterium_angulatum_GT102__.RAST.CDS.400 and Bifidobacterium_angulatum_GT102__.RAST.CDS.377 and Bifidobacterium_angulatum_GT102__.RAST.CDS.148 and Bifidobacterium_angulatum_GT102__.RAST.CDS.175 and Bifidobacterium_angulatum_GT102__.RAST.CDS.161 and Bifidobacterium_angulatum_GT102__.RAST.CDS.143 and Bifidobacterium_angulatum_GT102__.RAST.CDS.608 and Bifidobacterium_angulatum_GT102__.RAST.CDS.153 and Bifidobacterium_angulatum_GT102__.RAST.CDS.513 and Bifidobacterium_angulatum_GT102__.RAST.CDS.176 and Bifidobacterium_angulatum_GT102__.RAST.CDS.157 and Bifidobacterium_angulatum_GT102__.RAST.CDS.611 and unknown gene and Bifidobacterium_angulatum_GT102__.RAST.CDS.955 and Bifidobacterium_angulatum_GT102__.RAST.CDS.495 and Bifidobacterium_angulatum_GT102__.RAST.CDS.493 and Bifidobacterium_angulatum_GT102__.RAST.CDS.156

4. RNA transcription (rtranscription)
   -> RNA transcription  (cytosol)
   Genes: unknown gene and Bifidobacterium_angulatum_GT102__.RAST.CDS.49 and Bifidobacterium_angulatum_GT102__.RAST.CDS.131 and Bifidobacterium_angulatum_GT102__.RAST.CDS.1116 and Bifidobacterium_angulatum_GT102__.RAST.CDS.136 and Bifidobacterium_angulatum_GT102__.RAST.CDS.422 and Bifidobacterium_angulatum_GT102__.RAST.CDS.409 and Bifidobacterium_angulatum_GT102__.RAST.CDS.621 and unknown genes and Bifidobacterium_angulatum_GT102__.RAST.CDS.603 and unknown gene and Bifidobacterium_angulatum_GT102__.RAST.CDS.48

Boundary reactions, cytosol, leaves the system: 2-(Hydroxymethyl)phenol; 4-Hydroxy-benzyl alcohol; 5-deoxyribose; glycolaldehyde.

Boundary reactions, cytosol, both ways: 4,5-dihydroxy-2,3-pentanedione; Produced biomass; Peptidoglycan polymer (n-1 subunits).

Boundary reactions, extracellular space, both ways: meso-2,6-Diaminoheptanedioate; 4-Aminobutanoate; 4-Aminobenzoate; 5-Methyltetrahydrofolate; Acetate; Acetaldehyde; N-acetyl-D-glucosamine; L-alanine; L-alanyl-L-aspartate; L-alanyl-L-glutamine; L-alanyl-L-glutamate; L-alanylglycine; L-alanyl-L-histidine; L-alanyl-L-leucine; L-alanyl-L-threonine; Amylopectin, 900 repeat units; L-arabinose; Arabinotriose; Arbutin; L-asparagine; Biotin; calcium(2+); Cadmium; L-cysteinylglycine; Chloride; Carbon dioxide; Co2+; Cu2+; Dextrin; Ethanol; Fe2+; Fe3+; Folate; Formate; D-Fructose; Fumarate; D-Galactose; galactitol; D-Glucosamine; D-glucose; L-glutamate; Glycyl-L-asparagine; Glycyl-L-aspartate; Glycerol; Gly-Cys; Glycyl-L-glutamine; Glycyl-L-glutamate; Glycylleucine; Glycyl-L-methionine; Glycylphenylalanine; Glycylproline; Glycyl-L-tyrosine; proton; Water; Hg2+; L-histidine; L-isoleucine; Chicory inulin; potassium; Kestose (2 fru, 1 glc inulin-type fructo-oligosaccharide); Kestopentaose (4 fru, 1 glc inulin-type fructo-oligosaccharide); Kestotetraose (3 fru, 1 glc inulin-type fructo-oligosaccharide); L-lactate; Lactose; L-leucine; Maltose; Maltohexaose; maltotriose; D-Mannose; mannotriose (beta-1,4); Melibiose; D-Methionine; L-methionine; L-methionyl-L-alanine; L-methionine-R-sulfoxide; L-Methionine Sulfoxide; magnesium; Mn2+; D-Mannitol; Menaquinone 7; Sodium; Ammonium; O2; octadecanoate (n-C18:0); Lead; L-phenylalanine; Protoheme; hydrogenphosphate; (R)-Pantothenate; L-proline; Raffinose; D-ribose; Riboflavin; Salicin; D-glucitol; L-serine; Siroheme; sulfate; Spermidine; starch, structure 1 (1,6-{7[1,4-Glc], 4[1,4-Glc]}); starch, structure 2 (1,6-{2[1,4-Glc], [1,4-Glc]}); Stachyose; Succinate; Sucrose; 5,6,7,8-Tetrahydrofolate; Thiamin; Trehalose; L-tryptophan; L-tyrosine; Urea; L-valine; Xanthine; aldehydo-D-xylose; Zinc.

Genes: Bifidobacterium_angulatum_GT102__.RAST.CDS.429, Bifidobacterium_angulatum_GT102__.RAST.CDS.701, Bifidobacterium_angulatum_GT102__.RAST.CDS.919, Bifidobacterium_angulatum_GT102__.RAST.CDS.1129, Bifidobacterium_angulatum_GT102__.RAST.CDS.1117, Bifidobacterium_angulatum_GT102__.RAST.CDS.192, Bifidobacterium_angulatum_GT102__.RAST.CDS.800, Bifidobacterium_angulatum_GT102__.RAST.CDS.494, Bifidobacterium_angulatum_GT102__.RAST.CDS.1637, Bifidobacterium_angulatum_GT102__.RAST.CDS.1693, Bifidobacterium_angulatum_GT102__.RAST.CDS.1377, Bifidobacterium_angulatum_GT102__.RAST.CDS.1286, Bifidobacterium_angulatum_GT102__.RAST.CDS.703, Bifidobacterium_angulatum_GT102__.RAST.CDS.424, Bifidobacterium_angulatum_GT102__.RAST.CDS.426, Bifidobacterium_angulatum_GT102__.RAST.CDS.1020, Bifidobacterium_angulatum_GT102__.RAST.CDS.430, Bifidobacterium_angulatum_GT102__.RAST.CDS.559, Bifidobacterium_angulatum_GT102__.RAST.CDS.423, Bifidobacterium_angulatum_GT102__.RAST.CDS.886, Bifidobacterium_angulatum_GT102__.RAST.CDS.954, Bifidobacterium_angulatum_GT102__.RAST.CDS.144, Bifidobacterium_angulatum_GT102__.RAST.CDS.507, Bifidobacterium_angulatum_GT102__.RAST.CDS.162, Bifidobacterium_angulatum_GT102__.RAST.CDS.6, Bifidobacterium_angulatum_GT102__.RAST.CDS.155, Bifidobacterium_angulatum_GT102__.RAST.CDS.146, Bifidobacterium_angulatum_GT102__.RAST.CDS.1613, Bifidobacterium_angulatum_GT102__.RAST.CDS.160, Bifidobacterium_angulatum_GT102__.RAST.CDS.548, Bifidobacterium_angulatum_GT102__.RAST.CDS.684, Bifidobacterium_angulatum_GT102__.RAST.CDS.138, Bifidobacterium_angulatum_GT102__.RAST.CDS.145, Bifidobacterium_angulatum_GT102__.RAST.CDS.887, Bifidobacterium_angulatum_GT102__.RAST.CDS.159, Bifidobacterium_angulatum_GT102__.RAST.CDS.622, Bifidobacterium_angulatum_GT102__.RAST.CDS.1264, Bifidobacterium_angulatum_GT102__.RAST.CDS.1291, Bifidobacterium_angulatum_GT102__.RAST.CDS.139, Bifidobacterium_angulatum_GT102__.RAST.CDS.149, Bifidobacterium_angulatum_GT102__.RAST.CDS.695, Bifidobacterium_angulatum_GT102__.RAST.CDS.600, Bifidobacterium_angulatum_GT102__.RAST.CDS.135, Bifidobacterium_angulatum_GT102__.RAST.CDS.151, Bifidobacterium_angulatum_GT102__.RAST.CDS.163, Bifidobacterium_angulatum_GT102__.RAST.CDS.1338, Bifidobacterium_angulatum_GT102__.RAST.CDS.635, Bifidobacterium_angulatum_GT102__.RAST.CDS.1614, Bifidobacterium_angulatum_GT102__.RAST.CDS.505, Bifidobacterium_angulatum_GT102__.RAST.CDS.723, Bifidobacterium_angulatum_GT102__.RAST.CDS.1599, Bifidobacterium_angulatum_GT102__.RAST.CDS.147, Bifidobacterium_angulatum_GT102__.RAST.CDS.152, Bifidobacterium_angulatum_GT102__.RAST.CDS.117, Bifidobacterium_angulatum_GT102__.RAST.CDS.567, Bifidobacterium_angulatum_GT102__.RAST.CDS.921, Bifidobacterium_angulatum_GT102__.RAST.CDS.154, Bifidobacterium_angulatum_GT102__.RAST.CDS.1277, Bifidobacterium_angulatum_GT102__.RAST.CDS.1367, Bifidobacterium_angulatum_GT102__.RAST.CDS.1371, Bifidobacterium_angulatum_GT102__.RAST.CDS.506, Bifidobacterium_angulatum_GT102__.RAST.CDS.716, Bifidobacterium_angulatum_GT102__.RAST.CDS.158, Bifidobacterium_angulatum_GT102__.RAST.CDS.1047, Bifidobacterium_angulatum_GT102__.RAST.CDS.496, Bifidobacterium_angulatum_GT102__.RAST.CDS.137, Bifidobacterium_angulatum_GT102__.RAST.CDS.1048, Bifidobacterium_angulatum_GT102__.RAST.CDS.683, Bifidobacterium_angulatum_GT102__.RAST.CDS.150, Bifidobacterium_angulatum_GT102__.RAST.CDS.560, Bifidobacterium_angulatum_GT102__.RAST.CDS.780, Bifidobacterium_angulatum_GT102__.RAST.CDS.107, Bifidobacterium_angulatum_GT102__.RAST.CDS.400, Bifidobacterium_angulatum_GT102__.RAST.CDS.377, Bifidobacterium_angulatum_GT102__.RAST.CDS.148, Bifidobacterium_angulatum_GT102__.RAST.CDS.175, Bifidobacterium_angulatum_GT102__.RAST.CDS.161, Bifidobacterium_angulatum_GT102__.RAST.CDS.143, Bifidobacterium_angulatum_GT102__.RAST.CDS.608, Bifidobacterium_angulatum_GT102__.RAST.CDS.153, Bifidobacterium_angulatum_GT102__.RAST.CDS.513, Bifidobacterium_angulatum_GT102__.RAST.CDS.176, Bifidobacterium_angulatum_GT102__.RAST.CDS.157, Bifidobacterium_angulatum_GT102__.RAST.CDS.611, Bifidobacterium_angulatum_GT102__.RAST.CDS.955, Bifidobacterium_angulatum_GT102__.RAST.CDS.495, Bifidobacterium_angulatum_GT102__.RAST.CDS.493, Bifidobacterium_angulatum_GT102__.RAST.CDS.156, Bifidobacterium_angulatum_GT102__.RAST.CDS.49, Bifidobacterium_angulatum_GT102__.RAST.CDS.131, Bifidobacterium_angulatum_GT102__.RAST.CDS.1116, Bifidobacterium_angulatum_GT102__.RAST.CDS.136, Bifidobacterium_angulatum_GT102__.RAST.CDS.422, Bifidobacterium_angulatum_GT102__.RAST.CDS.409, Bifidobacterium_angulatum_GT102__.RAST.CDS.621, Bifidobacterium_angulatum_GT102__.RAST.CDS.603, Bifidobacterium_angulatum_GT102__.RAST.CDS.48